# Steroid hormone biosynthesis - Apteryx mantelli mantelli (North Island brown kiwi)
KEGG pathway aam00140
Organism: Apteryx mantelli mantelli (North Island brown kiwi) (Eukaryotes > Animals > Birds > Palaeognathae)
Genes are placed on KEGG's reference pathway by orthology. The organism may not use every step.
Class: Metabolism > Lipid metabolism

Steroid hormones derived from cholesterol are a class of biologically active compounds in vertebrates. The cholesterol side-chain cleavage enzyme CYP11A1 catalyzes conversion of cholesterol, a C27 compound, to the first C21 steroid, pregnenolone, which is converted by a bifunctional enzyme complex to the gestagen hormone, progesterone. Pregnenolone and progesterone are the starting materials for the three groups of steroids: C21 steroids of glucocorticoids and mineralocorticoids, C19 steroids of androgens, and C18 steroids of estrogens. (i) Progesterone is converted by hydroxylations at carbons 21 and 11 to corticosterone, which is further modified by hydroxylation and oxydoreduction at carbon 18 to yield aldosterone, a mineralcorticoid. Cortisol, the main glucocorticoid, is formed from 17alpha-hydroxyprogesterone with 11-deoxycortisol as an intermediate. (ii) Male hormone testosterone is formed from pregnenolone by two pathways, delta5 pathway via dehydroepiandrosterone and delta4 pathway via androstenedione. The enzyme CYP17A1 is responsible for the 17,20 lyase and 17alpha-hydroxylase activities in respective pathways. (iii) Female hormones estrone and estradiol are formed from testosterone and 4-androstene-3,17-dione by oxidative removal of the C19 methyl group and subsequent aromatization of ring A. In addition to these three groups, recent studies show that there is another group, termed neurosteroids, synthesized in the brain rather than the peripheral endocrine gland.

[Steroid hormone biosynthesis, cholesterol => pregnenolone => progesterone (module M00107, complete in this genome)]
Step 1: Cholesterol => 20alpha-Hydroxycholesterol. Cholesterol + Oxygen + 2 H+ + 2 Reduced adrenal ferredoxin <=> 20alpha-Hydroxycholesterol + H2O + 2 Oxidized adrenal ferredoxin (R01454, EC 1.14.15.6). Catalysed by cholesterol monooxygenase (side-chain-cleaving): 106487382.
Step 2: 20alpha-Hydroxycholesterol => 20alpha,22beta-Dihydroxycholesterol. 20alpha-Hydroxycholesterol + Oxygen + 2 Reduced adrenal ferredoxin + 2 H+ <=> 20alpha,22beta-Dihydroxycholesterol + H2O + 2 Oxidized adrenal ferredoxin (R04854, EC 1.14.15.6). Catalysed by cholesterol monooxygenase (side-chain-cleaving): 106487382.
Step 3: From the substrate of step 1: Cholesterol => 22(R)-Hydroxycholesterol. Cholesterol + Oxygen + 2 Reduced adrenal ferredoxin + 2 H+ <=> 22(R)-Hydroxycholesterol + H2O + 2 Oxidized adrenal ferredoxin (R02723, EC 1.14.15.6). Catalysed by cholesterol monooxygenase (side-chain-cleaving): 106487382.
Step 4: 22(R)-Hydroxycholesterol => 20alpha,22beta-Dihydroxycholesterol. 22(R)-Hydroxycholesterol + Oxygen + 2 Reduced adrenal ferredoxin + 2 H+ <=> 20alpha,22beta-Dihydroxycholesterol + H2O + 2 Oxidized adrenal ferredoxin (R04855, EC 1.14.15.6). Catalysed by cholesterol monooxygenase (side-chain-cleaving): 106487382.
Step 5: 20alpha,22beta-Dihydroxycholesterol => Pregnenolone. 20alpha,22beta-Dihydroxycholesterol + Oxygen + 2 Reduced adrenal ferredoxin + 2 H+ <=> 4-Methylpentanal + Pregnenolone + 2 H2O + 2 Oxidized adrenal ferredoxin (R03933, EC 1.14.15.6). Catalysed by cholesterol monooxygenase (side-chain-cleaving): 106487382.
Step 6: Pregnenolone <=> Progesterone. Pregnenolone + NAD+ <=> Progesterone + NADH + H+ (R02216, EC 1.1.1.145, 5.3.3.1). Catalysed by 3beta-hydroxy-Delta5-steroid dehydrogenase / steroid Delta-isomerase: 106497227.

[C19/C18-Steroid hormone biosynthesis, pregnenolone => androstenedione => estrone (module M00110, complete in this genome)]
Step 1: Pregnenolone => 17alpha-Hydroxypregnenolone. Pregnenolone + [Reduced NADPH---hemoprotein reductase] + Oxygen <=> 17alpha-Hydroxypregnenolone + [Oxidized NADPH---hemoprotein reductase] + H2O (R03783, EC 1.14.14.19). Catalysed by steroid 17alpha-monooxygenase / 17alpha-hydroxyprogesterone deacetylase: 106494668.
Step 2: 17alpha-Hydroxypregnenolone => Dehydroepiandrosterone. 17alpha-Hydroxypregnenolone + [Reduced NADPH---hemoprotein reductase] + Oxygen <=> Dehydroepiandrosterone + Acetate + [Oxidized NADPH---hemoprotein reductase] + H2O (R08517, EC 1.14.14.32). Catalysed by steroid 17alpha-monooxygenase / 17alpha-hydroxyprogesterone deacetylase: 106494668.
Step 3: Dehydroepiandrosterone => Androstenedione. Dehydroepiandrosterone + NAD+ <=> Androstenedione + NADH + H+ (R01837, EC 1.1.1.145, 5.3.3.1). Catalysed by 3beta-hydroxy-Delta5-steroid dehydrogenase / steroid Delta-isomerase: 106497227.
Step 4: Androstenedione => 19-Hydroxyandrost-4-ene-3,17-dione. Androstenedione + [Reduced NADPH---hemoprotein reductase] + Oxygen <=> 19-Hydroxyandrost-4-ene-3,17-dione + [Oxidized NADPH---hemoprotein reductase] + H2O (R01840, EC 1.14.14.14). Catalysed by aromatase: 106496434.
Step 5: 19-Hydroxyandrost-4-ene-3,17-dione => 19-Oxoandrost-4-ene-3,17-dione. 19-Hydroxyandrost-4-ene-3,17-dione + [Reduced NADPH---hemoprotein reductase] + Oxygen <=> 19-Oxoandrost-4-ene-3,17-dione + [Oxidized NADPH---hemoprotein reductase] + 2 H2O (R04759, EC 1.14.14.14). Catalysed by aromatase: 106496434.
Step 6: 19-Oxoandrost-4-ene-3,17-dione => Estrone. 19-Oxoandrost-4-ene-3,17-dione + Oxygen + [Reduced NADPH---hemoprotein reductase] <=> Estrone + Formate + [Oxidized NADPH---hemoprotein reductase] + H2O (R02351, EC 1.14.14.14). Catalysed by aromatase: 106496434.

[C19-Steroid hormone biosynthesis, pregnenolone => testosterone => dihydrotestosterone (module M00976, complete in this genome)]
Step 1: Pregnenolone => 17alpha-Hydroxypregnenolone. Reaction R03783 (106494668), as in step 1 of module M00110.
Step 2: 17alpha-Hydroxypregnenolone => Dehydroepiandrosterone. Reaction R08517 (106494668), as in step 2 of module M00110.
Step 3: Dehydroepiandrosterone => Androstenedione. Reaction R01837 (106497227), as in step 3 of module M00110.
Step 4: Androstenedione <=> Testosterone. Testosterone + NAD+ <=> Androstenedione + NADH + H+ (R01836, EC 1.1.1.239). Catalysed by 17beta-estradiol 17-dehydrogenase / 3alpha(17beta)-hydroxysteroid dehydrogenase (NAD+): HSD17B2 (106483270). Alternatively: Testosterone + NADP+ <=> Androstenedione + NADPH + H+ (R01838, EC 1.1.1.64). Catalysed by testosterone 17beta-dehydrogenase (NADP+): 106490054, HSD17B3 (106484155).
Step 5: Testosterone => Dihydrotestosterone. Dihydrotestosterone + NADP+ <=> Testosterone + NADPH + H+ (R02497, EC 1.3.1.22). Catalysed by 3-oxo-5-alpha-steroid 4-dehydrogenase 1: SRD5A1 (106492345); 3-oxo-5-alpha-steroid 4-dehydrogenase 2: SRD5A2 (106485465); 3-oxo-5-alpha-steroid 4-dehydrogenase 3 / polyprenol reductase: SRD5A3 (106490085).

[C19-Steroid hormone biosynthesis (androgen backdoor pathway), pregnenolone => androsterone => dihydrotestosterone (module M00977, partly present)]
Step 1: Pregnenolone => 17alpha-Hydroxypregnenolone. Reaction R03783 (106494668), as in step 1 of module M00110.
Step 2: 17alpha-Hydroxypregnenolone <=> 17alpha-Hydroxyprogesterone. 17alpha-Hydroxypregnenolone + NAD+ <=> 17alpha-Hydroxyprogesterone + NADH + H+ (R03327, EC 1.1.1.145, 5.3.3.1). Catalysed by 3beta-hydroxy-Delta5-steroid dehydrogenase / steroid Delta-isomerase: 106497227.
Step 3: 17alpha-Hydroxyprogesterone => 5alpha-Pregnan-17alpha-ol-3,20-dione. 5alpha-Pregnan-17alpha-ol-3,20-dione + NADP+ <=> 17alpha-Hydroxyprogesterone + NADPH + H+ (R13215, EC 1.3.1.22). Catalysed by 3-oxo-5-alpha-steroid 4-dehydrogenase 1: SRD5A1.
Step 4: 5alpha-Pregnan-17alpha-ol-3,20-dione => 5alpha-Pregnane-3alpha,17alpha-diol-20-one. Reaction R13216 or R13217. No gene is listed for this step.
Step 5: 5alpha-Pregnane-3alpha,17alpha-diol-20-one => Androsterone. 5alpha-Pregnane-3alpha,17alpha-diol-20-one + [Reduced NADPH---hemoprotein reductase] + Oxygen <=> Androsterone + Acetate + [Oxidized NADPH---hemoprotein reductase] + H2O (R13218, EC 1.14.14.32). Catalysed by steroid 17alpha-monooxygenase / 17alpha-hydroxyprogesterone deacetylase: 106494668.
Step 6: Androsterone => Androstan-3alpha,17beta-diol. Androstan-3alpha,17beta-diol + NAD+ <=> Androsterone + NADH + H+ (R13039, EC 1.1.1.-). Catalysed by hydroxysteroid 17beta dehydrogenase 11: HSD17B11 (106496678). Alternatively: Androsterone + NADPH + H+ <=> Androstan-3alpha,17beta-diol + NADP+ (R13219, EC 1.1.1.64). Catalysed by testosterone 17beta-dehydrogenase (NADP+): 106490054, HSD17B3.
Step 7: Androstan-3alpha,17beta-diol => Dihydrotestosterone. Reaction R04330 or R08963. No gene is listed for this step.

[C21-Steroid hormone biosynthesis, progesterone => cortisol/cortisone (module M00109, partly present)]
Step 1: Progesterone => 17alpha-Hydroxyprogesterone. Progesterone + [Reduced NADPH---hemoprotein reductase] + Oxygen <=> 17alpha-Hydroxyprogesterone + [Oxidized NADPH---hemoprotein reductase] + H2O (R02211, EC 1.14.14.19). Catalysed by steroid 17alpha-monooxygenase / 17alpha-hydroxyprogesterone deacetylase: 106494668.
Step 2: 17alpha-Hydroxyprogesterone => 11-Deoxycortisol. Reaction R03326. No gene is listed for this step.
Step 3: 11-Deoxycortisol => Cortisol. Reaction R02843. No gene is listed for this step.
Step 4: Cortisol => Cortisone. Cortisol + NAD+ <=> Cortisone + NADH + H+ (R02834, EC 1.1.1.-). Catalysed by corticosteroid 11-beta-dehydrogenase isozyme 2: 106484515. Alternatively: Cortisol + NADP+ <=> Cortisone + NADPH + H+ (R02836, EC 1.1.1.146). Catalysed by corticosteroid 11-beta-dehydrogenase isozyme 1: 106490983, 106490984, 106486285.

[Further reactions]
- 21-Hydroxypregnenolone => 11-Deoxycorticosterone. 21-Hydroxypregnenolone + NAD+ <=> 11-Deoxycorticosterone + NADH + H+ (R04163, EC 1.1.1.145, 5.3.3.1). Catalysed by 3beta-hydroxy-Delta5-steroid dehydrogenase / steroid Delta-isomerase: 106497227.
- 11-Deoxycorticosterone => 5alpha-Dihydrodeoxycorticosterone. 11-Deoxycorticosterone + NADPH + H+ <=> 5alpha-Dihydrodeoxycorticosterone + NADP+ (R08954, EC 1.3.1.22). Catalysed by 3-oxo-5-alpha-steroid 4-dehydrogenase 1: SRD5A1; 3-oxo-5-alpha-steroid 4-dehydrogenase 2: SRD5A2; 3-oxo-5-alpha-steroid 4-dehydrogenase 3 / polyprenol reductase: SRD5A3.
- Pregnenolone => 3beta-Hydroxypregn-5-en-20-one sulfate. Pregnenolone + Sulfate <=> 3beta-Hydroxypregn-5-en-20-one sulfate + H2O (R08942, EC 3.1.6.2). Catalysed by steryl-sulfatase: STS (106491417).
- Pregnenolone => 7alpha-Hydroxypregnenolone. Pregnenolone + NADPH + H+ + Oxygen <=> 7alpha-Hydroxypregnenolone + NADP+ + H2O (R08943, EC 1.14.14.29). Catalysed by 25/26-hydroxycholesterol 7alpha-hydroxylase: 106494420.
- Pregnenolone => 3beta-Hydroxypregn-5-en-20-one sulfate. Pregnenolone + 3'-Phosphoadenylyl sulfate <=> 3beta-Hydroxypregn-5-en-20-one sulfate + Adenosine 3',5'-bisphosphate (R08978, EC 2.8.2.2). Catalysed by alcohol sulfotransferase: SULT2B1 (106482022).
- 17alpha,21-Dihydroxypregnenolone => 11-Deoxycortisol. 11-Deoxycortisol + H+ + NADH <=> 17alpha,21-Dihydroxypregnenolone + NAD+ (R04849, EC 1.1.1.145, 5.3.3.1). Catalysed by 3beta-hydroxy-Delta5-steroid dehydrogenase / steroid Delta-isomerase: 106497227.
- 11beta,17alpha,21-Trihydroxypregnenolone => Cortisol. Cortisol + H+ + NADH <=> 11beta,17alpha,21-Trihydroxypregnenolone + NAD+ (R02840, EC 1.1.1.145, 5.3.3.1). Catalysed by 3beta-hydroxy-Delta5-steroid dehydrogenase / steroid Delta-isomerase: 106497227.
- Cortisol => Dihydrocortisol. Dihydrocortisol + NADP+ <=> Cortisol + NADPH + H+ (R02841, EC 1.3.1.3). Catalysed by 3-oxo-5-beta-steroid 4-dehydrogenase: AKR1D1 (106488268).
- 11beta-Hydroxyandrost-4-ene-3,17-dione => Adrenosterone. 11beta-Hydroxyandrost-4-ene-3,17-dione + NADP+ <=> Adrenosterone + NADPH + H+ (R04758, EC 1.1.1.146). Catalysed by corticosteroid 11-beta-dehydrogenase isozyme 1: 106490983, 106490984, 106486285.
- 11beta-Hydroxyandrost-4-ene-3,17-dione => 11beta,17beta-Dihydroxy-4-androsten-3-one. 11beta,17beta-Dihydroxy-4-androsten-3-one + NAD+ <=> 11beta-Hydroxyandrost-4-ene-3,17-dione + NADH + H+ (R08945, EC 1.1.1.62). Catalysed by 17beta-estradiol 17-dehydrogenase / very-long-chain 3-oxoacyl-CoA reductase: HSD17B12 (106498375); 17beta-estradiol 17-dehydrogenase / 3alpha(17beta)-hydroxysteroid dehydrogenase (NAD+): HSD17B2; 17beta-estradiol 17-dehydrogenase / 3beta-hydroxysteroid 3-dehydrogenase: HSD17B7 (106499711).
- 11beta-Hydroxyandrost-4-ene-3,17-dione => 11beta,17beta-Dihydroxy-4-androsten-3-one. 11beta,17beta-Dihydroxy-4-androsten-3-one + NADP+ <=> 11beta-Hydroxyandrost-4-ene-3,17-dione + NADPH + H+ (R08980, EC 1.1.1.62). Catalysed by 17beta-estradiol 17-dehydrogenase / very-long-chain 3-oxoacyl-CoA reductase: HSD17B12; 17beta-estradiol 17-dehydrogenase / 3alpha(17beta)-hydroxysteroid dehydrogenase (NAD+): HSD17B2; 17beta-estradiol 17-dehydrogenase / 3beta-hydroxysteroid 3-dehydrogenase: HSD17B7.
- 21-Deoxycortisol => 11beta-Hydroxyandrost-4-ene-3,17-dione. 21-Deoxycortisol + [Reduced NADPH---hemoprotein reductase] + Oxygen <=> 11beta-Hydroxyandrost-4-ene-3,17-dione + Acetate + [Oxidized NADPH---hemoprotein reductase] + H2O (R13460, EC 1.14.14.32). Catalysed by steroid 17alpha-monooxygenase / 17alpha-hydroxyprogesterone deacetylase: 106494668.
- 17alpha-Hydroxyprogesterone => Androstenedione. 17alpha-Hydroxyprogesterone + [Reduced NADPH---hemoprotein reductase] + Oxygen <=> Androstenedione + Acetate + [Oxidized NADPH---hemoprotein reductase] + H2O (R08518, EC 1.14.14.32). Catalysed by steroid 17alpha-monooxygenase / 17alpha-hydroxyprogesterone deacetylase: 106494668.
- Androstenedione => 5beta-Androstane-3,17-dione. 5beta-Androstane-3,17-dione + NADP+ <=> H+ + NADPH + Androstenedione (R01835, EC 1.3.1.3). Catalysed by 3-oxo-5-beta-steroid 4-dehydrogenase: AKR1D1.
- Etiocholanolone => Etiocholan-3alpha-ol-17-one 3-glucuronide. Etiocholanolone + UDP-glucuronate <=> Etiocholan-3alpha-ol-17-one 3-glucuronide + UDP (R04352, EC 2.4.1.17). Catalysed by glucuronosyltransferase: 106489331, 106484351.
- Androstenedione => 5alpha-Androstane-3,17-dione. 5alpha-Androstane-3,17-dione + NADP+ <=> Androstenedione + NADPH + H+ (R10242, EC 1.3.1.22). Catalysed by 3-oxo-5-alpha-steroid 4-dehydrogenase 1: SRD5A1; 3-oxo-5-alpha-steroid 4-dehydrogenase 2: SRD5A2; 3-oxo-5-alpha-steroid 4-dehydrogenase 3 / polyprenol reductase: SRD5A3.
- Androsterone => Androsterone glucuronide. Androsterone + UDP-glucuronate <=> Androsterone glucuronide + UDP (R02478, EC 2.4.1.17). Catalysed by glucuronosyltransferase: 106489331, 106484351.
- 5alpha-Androstane-3,17-dione => Dihydrotestosterone. 5alpha-Androstane-3,17-dione + NADPH + H+ <=> Dihydrotestosterone + NADP+ (R13220, EC 1.1.1.64). Catalysed by testosterone 17beta-dehydrogenase (NADP+): 106490054, HSD17B3.
- Cholesterol => Cholesterol sulfate. Cholesterol + Sulfate <=> Cholesterol sulfate + H2O (R08941, EC 3.1.6.2). Catalysed by steryl-sulfatase: STS.
- Cholesterol => Cholesterol sulfate. Cholesterol + 3'-Phosphoadenylyl sulfate <=> Cholesterol sulfate + Adenosine 3',5'-bisphosphate (R08977, EC 2.8.2.2). Catalysed by alcohol sulfotransferase: SULT2B1.
- 20alpha-Hydroxycholesterol => 17alpha,20alpha-Dihydroxycholesterol. 20alpha-Hydroxycholesterol + [Reduced NADPH---hemoprotein reductase] + Oxygen <=> 17alpha,20alpha-Dihydroxycholesterol + [Oxidized NADPH---hemoprotein reductase] + H2O (R04853, EC 1.14.14.19). Catalysed by steroid 17alpha-monooxygenase / 17alpha-hydroxyprogesterone deacetylase: 106494668.
- 17alpha,20alpha-Dihydroxycholesterol => 4-Methylpentanal + 17alpha-Hydroxypregnenolone. 17alpha,20alpha-Dihydroxycholesterol + 2 Oxygen + 4 H+ + 4 Reduced adrenal ferredoxin <=> 17alpha-Hydroxypregnenolone + 4-Methylpentanal + 3 H2O + 4 Oxidized adrenal ferredoxin (R04676, EC 1.14.15.6). Catalysed by cholesterol monooxygenase (side-chain-cleaving): 106487382.
- Progesterone => 5alpha-Pregnane-3,20-dione. 5alpha-Pregnane-3,20-dione + NADP+ <=> Progesterone + NADPH + H+ (R02208, EC 1.3.1.22). Catalysed by 3-oxo-5-alpha-steroid 4-dehydrogenase 1: SRD5A1; 3-oxo-5-alpha-steroid 4-dehydrogenase 2: SRD5A2; 3-oxo-5-alpha-steroid 4-dehydrogenase 3 / polyprenol reductase: SRD5A3.
- Allopregnanolone => 5alpha-Pregnane-3alpha,17alpha-diol-20-one. Allopregnanolone + [Reduced NADPH---hemoprotein reductase] + Oxygen <=> 5alpha-Pregnane-3alpha,17alpha-diol-20-one + [Oxidized NADPH---hemoprotein reductase] + H2O (R13213, EC 1.14.14.19). Catalysed by steroid 17alpha-monooxygenase / 17alpha-hydroxyprogesterone deacetylase: 106494668.
- 5alpha-Pregnane-3,20-dione => 5alpha-Pregnan-17alpha-ol-3,20-dione. 5alpha-Pregnane-3,20-dione + [Reduced NADPH---hemoprotein reductase] + Oxygen <=> 5alpha-Pregnan-17alpha-ol-3,20-dione + [Oxidized NADPH---hemoprotein reductase] + H2O (R13212, EC 1.14.14.19). Catalysed by steroid 17alpha-monooxygenase / 17alpha-hydroxyprogesterone deacetylase: 106494668.
- Progesterone <=> 5beta-Pregnane-3,20-dione. 5beta-Pregnane-3,20-dione + Acceptor <=> Progesterone + Reduced acceptor (R02215, EC 1.3.99.6). Catalysed by 3-oxo-5-beta-steroid 4-dehydrogenase: AKR1D1.
- Corticosterone => 11-Dehydrocorticosterone. Corticosterone + NAD+ <=> 11-Dehydrocorticosterone + NADH + H+ (R03847, EC 1.1.1.-). Catalysed by corticosteroid 11-beta-dehydrogenase isozyme 2: 106484515.
- Corticosterone => 11-Dehydrocorticosterone. Corticosterone + NADP+ <=> 11-Dehydrocorticosterone + NADPH + H+ (R03848, EC 1.1.1.146). Catalysed by corticosteroid 11-beta-dehydrogenase isozyme 1: 106490983, 106490984, 106486285.
- 11beta-Hydroxyprogesterone => 21-Deoxycortisol. 21-Deoxycortisol + [Oxidized NADPH---hemoprotein reductase] + H2O <=> 11beta-Hydroxyprogesterone + [Reduced NADPH---hemoprotein reductase] + Oxygen (R04852, EC 1.14.14.19). Catalysed by steroid 17alpha-monooxygenase / 17alpha-hydroxyprogesterone deacetylase: 106494668.
- Progesterone => 5beta-Pregnane-3,20-dione. Progesterone + NADPH + H+ <=> 5beta-Pregnane-3,20-dione + NADP+ (R02219, EC 1.3.1.3). Catalysed by 3-oxo-5-beta-steroid 4-dehydrogenase: AKR1D1.
- Dehydroepiandrosterone => Dehydroepiandrosterone sulfate. 3'-Phosphoadenylyl sulfate + Dehydroepiandrosterone <=> Adenosine 3',5'-bisphosphate + Dehydroepiandrosterone sulfate (R03405, EC 2.8.2.2). Catalysed by alcohol sulfotransferase: SULT2B1.
- Dehydroepiandrosterone sulfate => Dehydroepiandrosterone. Dehydroepiandrosterone sulfate + H2O <=> Dehydroepiandrosterone + Sulfate (R03404, EC 3.1.6.2). Catalysed by steryl-sulfatase: STS.
- Androstenediol => Testosterone. Testosterone + H+ + NADH <=> Androstenediol + NAD+ (R02499, EC 1.1.1.145, 5.3.3.1). Catalysed by 3beta-hydroxy-Delta5-steroid dehydrogenase / steroid Delta-isomerase: 106497227.
- Testosterone => 5beta-Dihydrotestosterone. 5beta-Dihydrotestosterone + NADP+ <=> Testosterone + NADPH + H+ (R02498, EC 1.3.1.3). Catalysed by 3-oxo-5-beta-steroid 4-dehydrogenase: AKR1D1.
- Testosterone => 19-Hydroxytestosterone. Testosterone + [Reduced NADPH---hemoprotein reductase] + Oxygen <=> 19-Hydroxytestosterone + [Oxidized NADPH---hemoprotein reductase] + H2O (R02501, EC 1.14.14.14). Catalysed by aromatase: 106496434.
- 19-Hydroxytestosterone => 19-Oxotestosterone. 19-Hydroxytestosterone + [Reduced NADPH---hemoprotein reductase] + Oxygen <=> 19-Oxotestosterone + [Oxidized NADPH---hemoprotein reductase] + 2 H2O (R04761, EC 1.14.14.14). Catalysed by aromatase: 106496434.
- 19-Oxotestosterone => Estradiol-17beta. 19-Oxotestosterone + Oxygen + [Reduced NADPH---hemoprotein reductase] <=> Estradiol-17beta + Formate + [Oxidized NADPH---hemoprotein reductase] + H2O (R03087, EC 1.14.14.14). Catalysed by aromatase: 106496434.
- Estradiol-17beta <=> Estrone. Estradiol-17beta + NAD+ <=> Estrone + NADH + H+ (R02352, EC 1.1.1.62). Catalysed by 17beta-estradiol 17-dehydrogenase / very-long-chain 3-oxoacyl-CoA reductase: HSD17B12; 17beta-estradiol 17-dehydrogenase / 3alpha(17beta)-hydroxysteroid dehydrogenase (NAD+): HSD17B2; 17beta-estradiol 17-dehydrogenase / 3beta-hydroxysteroid 3-dehydrogenase: HSD17B7.
- 2-Hydroxyestrone => 2-Methoxyestrone. 2-Hydroxyestrone + S-Adenosyl-L-methionine <=> 2-Methoxyestrone + S-Adenosyl-L-homocysteine (R04762, EC 2.1.1.6). Catalysed by catechol O-methyltransferase: COMT (106486875), 106483917.
- 2-Methoxyestrone => 2-Methoxyestrone 3-glucuronide. 2-Methoxyestrone + UDP-glucuronate <=> 2-Methoxyestrone 3-glucuronide + UDP (R04353, EC 2.4.1.17). Catalysed by glucuronosyltransferase: 106489331, 106484351.
- Estrone => 16alpha-Hydroxyestrone. Estrone + H+ + Oxygen + NADPH <=> 16alpha-Hydroxyestrone + NADP+ + H2O (R02356, EC 1.14.14.1). Catalysed by cytochrome P450 family 3 subfamily A: 106495220, 106495217.
- Estrone => Estrone glucuronide. Estrone + UDP-glucuronate <=> Estrone glucuronide + UDP (R02358, EC 2.4.1.17). Catalysed by glucuronosyltransferase: 106489331, 106484351.
- Estradiol-17beta <=> Estrone. Estradiol-17beta + NADP+ <=> Estrone + NADPH + H+ (R02353, EC 1.1.1.62). Catalysed by 17beta-estradiol 17-dehydrogenase / very-long-chain 3-oxoacyl-CoA reductase: HSD17B12; 17beta-estradiol 17-dehydrogenase / 3alpha(17beta)-hydroxysteroid dehydrogenase (NAD+): HSD17B2; 17beta-estradiol 17-dehydrogenase / 3beta-hydroxysteroid 3-dehydrogenase: HSD17B7.
- Estradiol-17beta => 2-Hydroxyestradiol. Estradiol-17beta + H+ + Oxygen + NADH <=> 2-Hydroxyestradiol + NAD+ + H2O (R03088, EC 1.14.14.1). Catalysed by cytochrome P450 family 1 subfamily B1: 106485484.
- 2-Hydroxyestradiol => 2-Methoxy-17beta-estradiol. 2-Hydroxyestradiol + S-Adenosyl-L-methionine <=> 2-Methoxy-17beta-estradiol + S-Adenosyl-L-homocysteine (R04764, EC 2.1.1.6). Catalysed by catechol O-methyltransferase: COMT, 106483917.
- 2-Methoxy-17beta-estradiol => 2-Methoxy-estradiol-17beta 3-glucuronide. 2-Methoxy-17beta-estradiol + UDP-glucuronate <=> 2-Methoxy-estradiol-17beta 3-glucuronide + UDP (R04354, EC 2.4.1.17). Catalysed by glucuronosyltransferase: 106489331, 106484351.
- Estriol <=> 16alpha-Hydroxyestrone. Estriol + NAD+ <=> 16alpha-Hydroxyestrone + NADH + H+ (R04681, EC 1.1.1.62). Catalysed by 17beta-estradiol 17-dehydrogenase / very-long-chain 3-oxoacyl-CoA reductase: HSD17B12; 17beta-estradiol 17-dehydrogenase / 3alpha(17beta)-hydroxysteroid dehydrogenase (NAD+): HSD17B2; 17beta-estradiol 17-dehydrogenase / 3beta-hydroxysteroid 3-dehydrogenase: HSD17B7.
- Estriol <=> 16alpha-Hydroxyestrone. Estriol + NADP+ <=> 16alpha-Hydroxyestrone + NADPH + H+ (R04682, EC 1.1.1.62). Catalysed by 17beta-estradiol 17-dehydrogenase / very-long-chain 3-oxoacyl-CoA reductase: HSD17B12; 17beta-estradiol 17-dehydrogenase / 3alpha(17beta)-hydroxysteroid dehydrogenase (NAD+): HSD17B2; 17beta-estradiol 17-dehydrogenase / 3beta-hydroxysteroid 3-dehydrogenase: HSD17B7.
- Estriol => 16-Glucuronide-estriol. UDP-glucuronate + Estriol <=> UDP + 16-Glucuronide-estriol (R04683, EC 2.4.1.17). Catalysed by glucuronosyltransferase: 106489331, 106484351.
- Estradiol-17beta => 2-Hydroxyestradiol. Estradiol-17beta + H+ + Oxygen + NADPH <=> 2-Hydroxyestradiol + NADP+ + H2O (R03090, EC 1.14.14.1). Catalysed by cytochrome P450 family 1 subfamily B1: 106485484.
- Estradiol-17beta => Estradiol-17beta 3-glucuronide. Estradiol-17beta + UDP-glucuronate <=> Estradiol-17beta 3-glucuronide + UDP (R03091, EC 2.4.1.17). Catalysed by glucuronosyltransferase: 106489331, 106484351.
- Testosterone => Testosterone glucuronide. Testosterone + UDP-glucuronate <=> Testosterone glucuronide + UDP (R02502, EC 2.4.1.17). Catalysed by glucuronosyltransferase: 106489331, 106484351.
- Dehydroepiandrosterone <=> 16alpha-Hydroxydehydroepiandrosterone. Dehydroepiandrosterone + H+ + Oxygen + NADPH <=> 16alpha-Hydroxydehydroepiandrosterone + NADP+ + H2O (R03408, EC 1.14.14.1). Catalysed by cytochrome P450 family 2 subfamily C: 106498947, 106499405; cytochrome P450 family 2 subfamily D: 106488892; cytochrome P450 family 3 subfamily A: 106495220, 106495217.
- 16alpha-Hydroxydehydroepiandrosterone => 16alpha-Hydroxyandrost-4-ene-3,17-dione. 16alpha-Hydroxyandrost-4-ene-3,17-dione + H+ + NADH <=> 16alpha-Hydroxydehydroepiandrosterone + NAD+ (R04678, EC 1.1.1.145, 5.3.3.1). Catalysed by 3beta-hydroxy-Delta5-steroid dehydrogenase / steroid Delta-isomerase: 106497227.
- Dehydroepiandrosterone => 7alpha-Hydroxydehydroepiandrosterone. Dehydroepiandrosterone + Oxygen + [Reduced NADPH---hemoprotein reductase] <=> 7alpha-Hydroxydehydroepiandrosterone + [Oxidized NADPH---hemoprotein reductase] + H2O (R08961, EC 1.14.14.23). Catalysed by cholesterol 7alpha-monooxygenase: 106494421.
- Aldosterone => 11beta,21-Dihydroxy-3,20-oxo-5beta-pregnan-18-al. 11beta,21-Dihydroxy-3,20-oxo-5beta-pregnan-18-al + NADP+ <=> Aldosterone + NADPH + H+ (R03713, EC 1.3.1.3). Catalysed by 3-oxo-5-beta-steroid 4-dehydrogenase: AKR1D1.
- Cortisone => 17alpha,21-Dihydroxy-5beta-pregnane-3,11,20-trione. 17alpha,21-Dihydroxy-5beta-pregnane-3,11,20-trione + NADP+ <=> Cortisone + NADPH + H+ (R02893, EC 1.3.1.3). Catalysed by 3-oxo-5-beta-steroid 4-dehydrogenase: AKR1D1.
- Tetrahydrocorticosterone => 3alpha,21-Dihydroxy-5beta-pregnane-11,20-dione. Tetrahydrocorticosterone + NADP+ <=> 3alpha,21-Dihydroxy-5beta-pregnane-11,20-dione + NADPH + H+ (R04840, EC 1.1.1.146). Catalysed by corticosteroid 11-beta-dehydrogenase isozyme 1: 106490983, 106490984, 106486285.

[Other genes on the map]
- DHRS11 (106494687): dehydrogenase/reductase 11 [K22970; EC 1.1.1.62, 1.1.1.270]

[Compounds on the reference map, across all species]
Cholesterol; Androstenedione; Progesterone; Estrone; Androsterone; Testosterone; 5alpha-Androstane-3,17-dione; Cortisol; Cortisone; Estradiol-17beta; 18-Hydroxycorticosterone; 17alpha-Hydroxyprogesterone; Dehydroepiandrosterone; Aldosterone; Pregnenolone; Corticosterone; 4-Methylpentanal; Estradiol-17alpha; Estrone 3-sulfate; 11-Deoxycorticosterone; 5alpha-Pregnane-3,20-dione; 11alpha-Hydroxyprogesterone; 5beta-Androstane-3,17-dione; Androstan-3alpha,17beta-diol; Dihydrotestosterone; 6beta-Hydroxy-17beta-estradiol; 20alpha-Hydroxy-4-pregnen-3-one; Androstenediol; Etiocholanolone; 17alpha,20alpha-Dihydroxypregn-4-en-3-one; Dehydroepiandrosterone sulfate; Testololactone; 17alpha-Hydroxypregnenolone; 16alpha-Hydroxydehydroepiandrosterone; 16alpha-Hydroxyandrost-4-ene-3,17-dione; Estriol; 11beta-Hydroxyandrost-4-ene-3,17-dione; Adrenosterone; 19-Hydroxyandrost-4-ene-3,17-dione; 7alpha-Hydroxytestosterone; 5beta-Dihydrotestosterone; 19-Hydroxytestosterone; 19-Oxotestosterone; 7alpha-Hydroxyandrost-4-ene-3,17-dione; 19-Oxoandrost-4-ene-3,17-dione; 2-Hydroxyestrone; 2-Methoxyestrone; 16alpha-Hydroxyestrone; 2-Hydroxyestradiol; 2-Methoxy-17beta-estradiol; 17alpha,21-Dihydroxy-5beta-pregnane-3,11,20-trione; Tetrahydrocortisone; Dihydrocortisol; Urocortisol; 11beta,21-Dihydroxy-3,20-oxo-5beta-pregnan-18-al; 3alpha,11beta,21-Trihydroxy-20-oxo-5beta-pregnan-18-al; 11beta,21-Dihydroxy-5beta-pregnane-3,20-dione; Tetrahydrocorticosterone; 21-Hydroxy-5beta-pregnane-3,11,20-trione; 3alpha,21-Dihydroxy-5beta-pregnane-11,20-dione; 5beta-Pregnane-3,20-dione; Pregnanolone; Cortolone; Cortol; 3alpha,20alpha,21-Trihydroxy-5beta-pregnan-11-one; Pregnanediol; 21-Hydroxypregnenolone; 17alpha,21-Dihydroxypregnenolone; 11-Deoxycortisol; 11beta,17alpha,21-Trihydroxypregnenolone; 11-Dehydrocorticosterone; 21-Deoxycortisol; 11beta-Hydroxyprogesterone; 17alpha,20alpha-Dihydroxycholesterol; 20alpha-Hydroxycholesterol; 20alpha,22beta-Dihydroxycholesterol; 22(R)-Hydroxycholesterol; Estradiol-17beta 3-glucuronide; 16-Glucuronide-estriol; Estradiol-17beta 3-sulfate; 2-Methoxyestrone 3-sulfate; 2-Methoxyestradiol-17beta 3-sulfate; 2-Methoxy-estradiol-17beta 3-glucuronide; 2-Methoxyestrone 3-glucuronide; Estrone glucuronide; Testosterone glucuronide; Androsterone glucuronide; Etiocholan-3alpha-ol-17-one 3-glucuronide; Allopregnanolone; Allotetrahydrodeoxycorticosterone; 7alpha-Hydroxypregnenolone; Aldosterone hemiacetal; 5alpha-Dihydrodeoxycorticosterone; 5alpha-Pregnan-20alpha-ol-3-one; 5alpha-Pregnane-3alpha,20alpha-diol; Cholesterol sulfate; 3beta-Hydroxypregn-5-en-20-one sulfate; 7alpha-Hydroxydehydroepiandrosterone; 11beta,17beta-Dihydroxy-4-androsten-3-one; 5alpha-Pregnan-17alpha-ol-3,20-dione; 5alpha-Pregnane-3alpha,17alpha-diol-20-one

[Modules complete in this genome]
- Steroid hormone biosynthesis, cholesterol => pregnenolone => progesterone (M00107)
- C19/C18-Steroid hormone biosynthesis, pregnenolone => androstenedione => estrone (M00110)
- C19-Steroid hormone biosynthesis, pregnenolone => testosterone => dihydrotestosterone (M00976)

[Related pathways]
- Steroid biosynthesis
